# Cell cycle organisation > mitosis and meiosis > chromatin condensation

Organism: Musa acuminata
Source: MapMan bin assignment (PLAZA 5.0)

Cell cycle organisation > mitosis and meiosis > chromatin condensation > condensin I/II complex (2):
Ma06_g32650, Ma11_g01410

Cell cycle organisation > mitosis and meiosis > chromatin condensation > condensin I complex (3):
Ma07_g17920 Ma09_g15330 Ma09_g16230

Cell cycle organisation > mitosis and meiosis > chromatin condensation > condensin II complex (3):
Ma01_g19490, Ma01_g15690, Ma09_g09250

Identifier: 13.3.1
Parent bin: Cell cycle organisation > mitosis and meiosis
Child terms with annotated genes: Cell cycle organisation > mitosis and meiosis > chromatin condensation > condensin I/II complex (2); Cell cycle organisation > mitosis and meiosis > chromatin condensation > condensin I complex (3); Cell cycle organisation > mitosis and meiosis > chromatin condensation > condensin II complex (3)
